# Biosynthesis of various alkaloids - Pseudomonas bubulae
KEGG pathway pbub00996
Organism: Pseudomonas bubulae (Prokaryotes > Bacteria > other Gammaproteobacteria > Pseudomonas)
The steps and any description are KEGG's general ones. This genome's genes are matched to them by orthology.
Only part of this genome's gene assignments is listed here.
Class: Metabolism > Biosynthesis of other secondary metabolites

Reactions
  Feruloyl-CoA => 4-Hydroxy-3-methoxyphenyl-beta-hydroxypropanoyl-CoA. Feruloyl-CoA + H2O <=> 4-Hydroxy-3-methoxyphenyl-beta-hydroxypropanoyl-CoA (R05772, EC 4.1.2.61). Catalysed by feruloyl-CoA hydratase/lyase: V6B39_14820.
  4-Hydroxy-3-methoxyphenyl-beta-hydroxypropanoyl-CoA <=> 4-Hydroxy-3-methoxy-benzaldehyde + Acetyl-CoA (R05773, EC 4.1.2.61). Catalysed by feruloyl-CoA hydratase/lyase: V6B39_14820.
